A KEGG organism pathway
Organism: Streptomyces spectabilis (Prokaryotes > Bacteria > Actinomycetota > Streptomyces)
Derived from the reference map by orthology, which does not show that the pathway is active here.

[Reaction sequence 1]
1) L-Methionine => S-Adenosyl-L-methionine. Orthophosphate + Diphosphate + S-Adenosyl-L-methionine <=> ATP + L-Methionine + H2O (R00177, EC 2.5.1.6). Catalysed by S-adenosylmethionine synthetase: CP982_08705.
2) S-Adenosyl-L-methionine => S-Adenosyl-L-homocysteine. S-Adenosyl-L-methionine + DNA cytosine <=> S-Adenosyl-L-homocysteine + 5-Methylcytosine in DNA (R04858, EC 2.1.1.37). Catalysed by DNA (cytosine-5)-methyltransferase 1: CP982_14865, dcm (CP982_17015), CP982_17020.
3) S-Adenosyl-L-homocysteine => L-Homocysteine. S-Adenosyl-L-homocysteine + H2O <=> Adenosine + L-Homocysteine (R00192, EC 3.13.2.1). Catalysed by adenosylhomocysteinase: CP982_17910.
4) L-Serine + L-Homocysteine => L-Cystathionine. L-Serine + L-Homocysteine <=> L-Cystathionine + H2O (R01290, EC 4.2.1.22). Catalysed by cystathionine beta-synthase: CP982_18190.

[Reaction sequence 2 (genes listed for only part of it)]
1) L-Aspartate => 4-Phospho-L-aspartate. ATP + L-Aspartate <=> ADP + 4-Phospho-L-aspartate (R00480, EC 2.7.2.4). Catalysed by aspartate kinase: CP982_23000.
2) 4-Phospho-L-aspartate => L-Aspartate 4-semialdehyde. L-Aspartate 4-semialdehyde + Orthophosphate + NADP+ <=> 4-Phospho-L-aspartate + NADPH + H+ (R02291, EC 1.2.1.11). Catalysed by aspartate-semialdehyde dehydrogenase: CP982_16005, CP982_23005.
3) L-Aspartate 4-semialdehyde <=> L-Homoserine. L-Homoserine + NAD+ <=> L-Aspartate 4-semialdehyde + NADH + H+ (R01773, EC 1.1.1.3). Catalysed by homoserine dehydrogenase: CP982_28395. Alternatively: L-Homoserine + NADP+ <=> L-Aspartate 4-semialdehyde + NADPH + H+ (R01775, EC 1.1.1.3). Catalysed by homoserine dehydrogenase: CP982_28395.
4) L-Homoserine <=> O-Succinyl-L-homoserine. Reaction R01777. No gene is listed for this step.
5) O-Succinyl-L-homoserine => L-Cystathionine. O-Succinyl-L-homoserine + L-Cysteine <=> L-Cystathionine + Succinate (R03260, EC 2.5.1.48). Catalysed by cystathionine gamma-synthase: CP982_26570.
6) From the product of step 3: L-Homoserine => O-Phospho-L-homoserine. ATP + L-Homoserine <=> ADP + O-Phospho-L-homoserine (R01771, EC 2.7.1.39). Catalysed by homoserine kinase: CP982_28405.
7) O-Phospho-L-homoserine => L-Cystathionine. Reaction R13363. No gene is listed for this step.
8) L-Cystathionine => L-Homocysteine. L-Cystathionine + H2O <=> L-Homocysteine + Ammonia + Pyruvate (R01286, EC 4.4.1.13). Catalysed by cysteine-S-conjugate beta-lyase: CP982_22800.
9) L-Homocysteine => L-Methionine. 5-Methyltetrahydrofolate + L-Homocysteine <=> Tetrahydrofolate + L-Methionine (R00946, EC 2.1.1.13). Catalysed by 5-methyltetrahydrofolate--homocysteine methyltransferase: metH (CP982_09640). Alternatively: 5-Methyltetrahydropteroyltri-L-glutamate + L-Homocysteine <=> Tetrahydropteroyltri-L-glutamate + L-Methionine (R04405, EC 2.1.1.14). Catalysed by 5-methyltetrahydropteroyltriglutamate--homocysteine methyltransferase: CP982_38535.

[Reaction sequence 3 (genes listed for only part of it)]
1) L-Methionine => S-Adenosyl-L-methionine. Reaction R00177 (CP982_08705), as in step 1 of reaction sequence 1.
2) S-Adenosyl-L-methionine => S-Adenosylmethioninamine. Reaction R00178. No gene is listed for this step.
3) S-Adenosylmethioninamine => 5'-Methylthioadenosine. S-Adenosylmethioninamine + Putrescine <=> 5'-Methylthioadenosine + Spermidine (R01920, EC 2.5.1.16). Catalysed by spermidine synthase: CP982_22775.
4) 5'-Methylthioadenosine => 5-Methylthio-D-ribose. Reaction R01401. No gene is listed for this step.
5) 5-Methylthio-D-ribose => S-Methyl-5-thio-D-ribose 1-phosphate. Reaction R04143. No gene is listed for this step.
- Alternative to steps 4-5: 5'-Methylthioadenosine => S-Methyl-5-thio-D-ribose 1-phosphate. 5'-Methylthioadenosine + Orthophosphate <=> Adenine + S-Methyl-5-thio-D-ribose 1-phosphate (R01402, EC 2.4.2.28). Catalysed by 5'-methylthioadenosine phosphorylase: CP982_18765; purine-nucleoside/S-methyl-5'-thioadenosine phosphorylase / adenosine deaminase: pgeF (CP982_12215).
6) S-Methyl-5-thio-D-ribose 1-phosphate <=> S-Methyl-5-thio-D-ribulose 1-phosphate (R04420, EC 5.3.1.23). Catalysed by methylthioribose-1-phosphate isomerase: mtnA (CP982_09685), mtnA (CP982_17845).
7) S-Methyl-5-thio-D-ribulose 1-phosphate => 2,3-Diketo-5-methylthiopentyl-1-phosphate. S-Methyl-5-thio-D-ribulose 1-phosphate <=> 2,3-Diketo-5-methylthiopentyl-1-phosphate + H2O (R07392, EC 4.2.1.109). Catalysed by methylthioribulose-1-phosphate dehydratase: mtnB (CP982_09680).
8) 2,3-Diketo-5-methylthiopentyl-1-phosphate => 2-Hydroxy-3-keto-5-methylthiopentenyl-1-phosphate. Reaction R07393. No gene is listed for this step.
9) 2-Hydroxy-3-keto-5-methylthiopentenyl-1-phosphate => 1,2-Dihydroxy-5-(methylthio)pent-1-en-3-one. Reaction R07394. No gene is listed for this step.
- Alternative to steps 8-9: 2,3-Diketo-5-methylthiopentyl-1-phosphate => 1,2-Dihydroxy-5-(methylthio)pent-1-en-3-one. 2,3-Diketo-5-methylthiopentyl-1-phosphate + H2O <=> 1,2-Dihydroxy-5-(methylthio)pent-1-en-3-one + Orthophosphate (R07395, EC 3.1.3.77). Catalysed by enolase-phosphatase E1: mtnC (CP982_09675).
10) 1,2-Dihydroxy-5-(methylthio)pent-1-en-3-one => 4-Methylthio-2-oxobutanoic acid. 1,2-Dihydroxy-5-(methylthio)pent-1-en-3-one + Oxygen <=> 4-Methylthio-2-oxobutanoic acid + Formate (R07364, EC 1.13.11.54). Catalysed by 1,2-dihydroxy-3-keto-5-methylthiopentene dioxygenase: CP982_09670.
11) 4-Methylthio-2-oxobutanoic acid => L-Methionine. Reaction R07396 or R12507. No gene is listed for this step.

[Further reactions]
- L-Cystathionine <=> L-Cysteine. L-Cystathionine + H2O <=> L-Cysteine + Ammonia + 2-Oxobutanoate (R01001, EC 4.4.1.1). Catalysed by cystathionine gamma-lyase: CP982_21390.
- O-Acetyl-L-serine + Hydrogen sulfide => L-Cysteine. O-Acetyl-L-serine + Hydrogen sulfide <=> L-Cysteine + Acetate (R00897, EC 2.5.1.47). Catalysed by cysteine synthase: CP982_38045.
- 5'-Methylthioadenosine => 5'-S-Methyl-5'-thioinosine. 5'-Methylthioadenosine + H2O <=> 5'-S-Methyl-5'-thioinosine + Ammonia (R09660, EC 3.5.4.31). Catalysed by 5-methylthioadenosine/S-adenosylhomocysteine deaminase: CP982_09695, CP982_11620.
- 1,2-Dihydroxy-5-(methylthio)pent-1-en-3-one => 3-(Methylthio)propanoate. 1,2-Dihydroxy-5-(methylthio)pent-1-en-3-one + Oxygen <=> 3-(Methylthio)propanoate + Formate + CO (R07363, EC 1.13.11.53). Catalysed by 1,2-dihydroxy-3-keto-5-methylthiopentene dioxygenase: CP982_09670.
- L-Homocysteine => L-Methionine. S-Methyl-L-methionine + L-Homocysteine <=> 2 L-Methionine (R11063, EC 2.1.1.10). Catalysed by homocysteine S-methyltransferase: CP982_37590.
- S-Inosyl-L-homocysteine => S-Adenosyl-L-homocysteine. S-Adenosyl-L-homocysteine + H2O <=> S-Inosyl-L-homocysteine + Ammonia (R00193, EC 3.5.4.28). Catalysed by 5-methylthioadenosine/S-adenosylhomocysteine deaminase: CP982_09695, CP982_11620.
- O-Acetyl-L-homoserine => L-Homocysteine. O-Acetyl-L-homoserine + Thiosulfate + Thioredoxin + H+ <=> L-Homocysteine + Sulfite + Thioredoxin disulfide + Acetate (R02026). Catalysed by cystathionine gamma-synthase: CP982_26570.
- O-Acetyl-L-homoserine => L-Cystathionine. O-Acetyl-L-homoserine + L-Cysteine <=> L-Cystathionine + Acetate (R03217, EC 2.5.1.48). Catalysed by cystathionine gamma-synthase: CP982_26570.
- O-Succinyl-L-homoserine => 2-Oxobutanoate. O-Succinyl-L-homoserine + H2O <=> 2-Oxobutanoate + Succinate + Ammonia (R00999, EC 2.5.1.48). Catalysed by cystathionine gamma-synthase: CP982_26570.
- 2-Oxobutanoate <=> (S)-2-Aminobutanoate. (S)-2-Aminobutanoate + 2-Oxoglutarate <=> 2-Oxobutanoate + L-Glutamate (R10991, EC 2.6.1.42). Catalysed by branched-chain amino acid aminotransferase: CP982_09035, CP982_29500, CP982_34805.
- (S)-2-Aminobutanoate => gamma-L-Glutamyl-L-2-aminobutyrate. ATP + L-Glutamate + (S)-2-Aminobutanoate <=> ADP + Orthophosphate + gamma-L-Glutamyl-L-2-aminobutyrate (R10993, EC 6.3.2.2). Catalysed by glutamate---cysteine ligase: egtA (CP982_35775).
- O-Succinyl-L-homoserine => L-Homocysteine. O-Succinyl-L-homoserine + Hydrogen sulfide <=> L-Homocysteine + Succinate (R01288, EC 2.5.1.48). Catalysed by cystathionine gamma-synthase: CP982_26570.
- L-Cysteine <=> Pyruvate. L-Cysteine + H2O <=> Hydrogen sulfide + Pyruvate + Ammonia (R00782, EC 4.4.1.1, 4.4.1.13). Catalysed by cystathionine gamma-lyase: CP982_21390; cysteine-S-conjugate beta-lyase: CP982_22800.
- 3-Sulfino-L-alanine => 3-Sulfinylpyruvate. 3-Sulfino-L-alanine + 2-Oxoglutarate <=> 3-Sulfinylpyruvate + L-Glutamate (R02619, EC 2.6.1.1). Catalysed by aspartate aminotransferase: CP982_25115.
- Mercaptopyruvate => Pyruvate. Mercaptopyruvate + Thioredoxin <=> Hydrogen sulfide + Pyruvate + Thioredoxin disulfide (R03105, EC 2.8.1.2). Catalysed by thiosulfate/3-mercaptopyruvate sulfurtransferase: CP982_20320, CP982_30970.
- L-Cysteine <=> Mercaptopyruvate. L-Cysteine + 2-Oxoglutarate <=> Mercaptopyruvate + Glutamate (R00896, EC 2.6.1.1). Catalysed by aspartate aminotransferase: CP982_25115.
- L-Cysteate <=> 3-Sulfopyruvate. L-Cysteate + 2-Oxoglutarate <=> 3-Sulfopyruvate + L-Glutamate (R02433, EC 2.6.1.1). Catalysed by aspartate aminotransferase: CP982_25115.
- L-Cystine => Thiocysteine. L-Cystine + H2O <=> Pyruvate + Ammonia + Thiocysteine (R02408, EC 4.4.1.1, 4.4.1.13). Catalysed by cystathionine gamma-lyase: CP982_21390; cysteine-S-conjugate beta-lyase: CP982_22800.
- L-Serine => Dehydroalanine. L-Serine <=> Dehydroalanine + H2O (R00590, EC 4.3.1.17). Catalysed by L-serine dehydratase: CP982_29135.
- O-Phospho-L-serine <=> 3-Phosphonooxypyruvate. O-Phospho-L-serine + 2-Oxoglutarate <=> 3-Phosphonooxypyruvate + L-Glutamate (R04173, EC 2.6.1.52). Catalysed by phosphoserine aminotransferase: serC (CP982_19560).
- 3-Phosphonooxypyruvate <=> 3-Phospho-D-glycerate. 3-Phospho-D-glycerate + NAD+ <=> 3-Phosphonooxypyruvate + NADH + H+ (R01513, EC 1.1.1.95). Catalysed by D-3-phosphoglycerate dehydrogenase / 2-oxoglutarate reductase: CP982_29405, CP982_36515.
- O-Phospho-L-serine => L-Cysteine. O-Phospho-L-serine + Hydrogen sulfide <=> L-Cysteine + Orthophosphate (R07274, EC 2.5.1.47). Catalysed by cysteine synthase: CP982_38045.
- O-Phospho-L-serine => S-Sulfo-L-cysteine. O-Phospho-L-serine + Thiosulfate <=> S-Sulfo-L-cysteine + Orthophosphate (R12092, EC 2.8.5.1). Catalysed by S-sulfo-L-cysteine synthase (3-phospho-L-serine-dependent): CP982_39520.
- (2R)-3-Sulfolactate <=> 3-Sulfopyruvate. (2R)-3-Sulfolactate + NAD+ <=> 3-Sulfopyruvate + NADH + H+ (R07136, EC 1.1.1.37). Catalysed by malate dehydrogenase: CP982_25800.

The pathway described above: Cysteine and methionine metabolism - Streptomyces spectabilis
KEGG pathway sspb00270
Class: Metabolism > Amino acid metabolism

[Modules complete in this genome]
- Methionine degradation (M00035)
- Cysteine biosynthesis, homocysteine + serine => cysteine (M00338)
